DNA damage response > mismatch repair (MMR) > MSH2-x mismatch repair heterodimer components > component MSH6
Tarenaya hassleriana, MapMan bin assignment (PLAZA 5.0)

Identifier: 14.7.1.3
Parent bin: DNA damage response > mismatch repair (MMR) > MSH2-x mismatch repair heterodimer components

Genes assigned to this bin (1):
- THA.LOC104825941
